Pathway: Lipopolysaccharide biosynthesis - Acuticoccus sp. I52.16.1
KEGG pathway acut00540
Organism: Acuticoccus sp. I52.16.1 (Prokaryotes > Bacteria > Alphaproteobacteria > Acuticoccus)
Genes are placed on KEGG's reference pathway by orthology. The organism may not use every step.
Class: Metabolism > Glycan biosynthesis and metabolism

Lipopolysaccharide (LPS) is the major component of the outer membrane of Gram-negative bacteria consisting of three domains: a hydrophobic anchor called lipid A, a non-repeating core oligosaccharide (OS) and a repetitive glycan polymer called O-antigen or O-polysaccharide (O-PS). The enzymes for the biosynthesis of lipid A are well conserved among Gram-negative bacterial species. The core OS connecting lipid A with O-antigen is divided into inner and outer parts. Five core types, K-12 and R1-R4, are identified in Escherichia coli, with the common inner part composed of Kdo (ketodeoxyoctulosonic acid) and Hep (heptose) residues and the outer part made of various sugar residues. O-antigen is the most variable part used for serotyping of pathogenic Escherichia coli, where about 170 types are known. All three domains are involved in toxicity, pathogenicity, antimicrobial resistance and other activities.

## KDO2-lipid A biosynthesis, Raetz pathway, LpxL-LpxM type (module M00060, partly present)
(1) UDP-N-acetyl-alpha-D-glucosamine => UDP-3-O-(3-hydroxytetradecanoyl)-N-acetylglucosamine. (3R)-3-Hydroxytetradecanoyl-[acyl-carrier protein] + UDP-N-acetyl-alpha-D-glucosamine <=> Acyl-carrier protein + UDP-3-O-(3-hydroxytetradecanoyl)-N-acetylglucosamine (R04567, EC 2.3.1.129). Catalysed by UDP-N-acetylglucosamine acyltransferase: lpxA (MRB58_00910).
(2) UDP-3-O-(3-hydroxytetradecanoyl)-N-acetylglucosamine => UDP-3-O-(3-hydroxytetradecanoyl)-D-glucosamine. UDP-3-O-(3-hydroxytetradecanoyl)-N-acetylglucosamine + H2O <=> UDP-3-O-(3-hydroxytetradecanoyl)-D-glucosamine + Acetate (R04587, EC 3.5.1.108). Catalysed by UDP-3-O-[3-hydroxymyristoyl] N-acetylglucosamine deacetylase: lpxC (MRB58_17475).
(3) UDP-3-O-(3-hydroxytetradecanoyl)-D-glucosamine => UDP-2,3-bis(3-hydroxytetradecanoyl)glucosamine. UDP-3-O-(3-hydroxytetradecanoyl)-D-glucosamine + (3R)-3-Hydroxytetradecanoyl-[acyl-carrier protein] <=> UDP-2,3-bis(3-hydroxytetradecanoyl)glucosamine + Acyl-carrier protein (R04550, EC 2.3.1.191). Catalysed by UDP-3-O-[3-hydroxymyristoyl] glucosamine N-acyltransferase: lpxD (MRB58_00920).
(4) UDP-2,3-bis(3-hydroxytetradecanoyl)glucosamine => Lipid X. UDP-2,3-bis(3-hydroxytetradecanoyl)glucosamine + H2O <=> UMP + Lipid X (R04549, EC 3.6.1.54). Catalysed by UDP-2,3-diacylglucosamine hydrolase: lpxI (MRB58_00905).
(5) UDP-2,3-bis(3-hydroxytetradecanoyl)glucosamine + Lipid X => Lipid A disaccharide. UDP-2,3-bis(3-hydroxytetradecanoyl)glucosamine + Lipid X <=> UDP + Lipid A disaccharide (R04606, EC 2.4.1.182). Catalysed by lipid-A-disaccharide synthase: MRB58_00900.
(6) Lipid A disaccharide => 2,3,2'3'-Tetrakis(3-hydroxytetradecanoyl)-D-glucosaminyl-1,6-beta-D-glucosamine 1,4'-bisphosphate. ATP + Lipid A disaccharide <=> ADP + 2,3,2'3'-Tetrakis(3-hydroxytetradecanoyl)-D-glucosaminyl-1,6-beta-D-glucosamine 1,4'-bisphosphate (R04657, EC 2.7.1.130). Catalysed by tetraacyldisaccharide 4'-kinase: lpxK (MRB58_08725).
(7) 2,3,2'3'-Tetrakis(3-hydroxytetradecanoyl)-D-glucosaminyl-1,6-beta-D-glucosamine 1,4'-bisphosphate => 3-Deoxy-D-manno-octulosonyl-lipid IV(A). 2,3,2'3'-Tetrakis(3-hydroxytetradecanoyl)-D-glucosaminyl-1,6-beta-D-glucosamine 1,4'-bisphosphate + CMP-3-deoxy-D-manno-octulosonate <=> 3-Deoxy-D-manno-octulosonyl-lipid IV(A) + CMP (R04658, EC 2.4.99.12). Catalysed by 3-deoxy-D-manno-octulosonic-acid transferase: MRB58_08720.
(8) 3-Deoxy-D-manno-octulosonyl-lipid IV(A) => KDO2-lipid IVA. 3-Deoxy-D-manno-octulosonyl-lipid IV(A) + CMP-3-deoxy-D-manno-octulosonate <=> KDO2-lipid IVA + CMP (R05074, EC 2.4.99.13). Catalysed by 3-deoxy-D-manno-octulosonic-acid transferase: MRB58_08720.
(9) KDO2-lipid IVA => Lauroyl-KDO2-lipid IV(A). Dodecanoyl-[acyl-carrier protein] + KDO2-lipid IVA <=> Lauroyl-KDO2-lipid IV(A) + Acyl-carrier protein (R05146, EC 2.3.1.241). Catalysed by Kdo2-lipid IVA lauroyltransferase/acyltransferase: MRB58_20495, MRB58_22600.
(10) Lauroyl-KDO2-lipid IV(A) => KDO2-lipid A. Reaction R05075. No gene is listed for this step.

## Further reactions
  Octadecanoyl-[acyl-carrier protein] + H. pylori KDO2-lipid IVA <=> Stearoyl-KDO2-lipid IVA + Acyl-carrier protein (R12193, EC 2.3.1.-). Catalysed by Kdo2-lipid IVA lauroyltransferase/acyltransferase: MRB58_20495, MRB58_22600.
  3-Deoxy-D-manno-octulosonyl-lipid IV(A) + CMP-3-deoxy-D-manno-octulosonate <=> Di[3-deoxy-D-manno-octulosonyl]-lipid IV(A) + CMP (R06285, EC 2.4.99.13). Catalysed by 3-deoxy-D-manno-octulosonic-acid transferase: MRB58_08720.
